Clusters of the STRING functional association network
Organism: Pimelobacter simplex

ATP-grasp domain, and Acetyl-coenzyme A synthetase N-terminus: acs_2 (Acetyl-coenzyme A synthetase); AIY18143.1 (Acetyl-CoA synthetase (ADP-forming) alpha and beta chains, putative); AJR18584.1 (Sulfate-transport ATP-binding protein ABC transporter CysA1); AIY18833.2 (Acetyl-CoA synthetase (ADP-forming) alpha and beta chains, putative); AIY20174.2 (Aldehyde dehydrogenase)
Mixed, incl. L-rhamnonate dehydratase-like, and Phenol-containing compound catabolic process: AIY15607.2 (Gluconate dehydratase); bacC_1 (3-oxoacyl-[acyl-carrier protein] reductase); AIY15700.1 (D-3-phosphoglycerate dehydrogenase); AIY15701.1 (Threonine dehydrogenase-related Zn-dependent dehydrogenase); AIY15702.2 (Hypothetical protein); AJR17993.1 (Transcriptional regulator, IclR family); AIY15703.1 (2-hydroxyhepta-2,4-diene-1,7-dioate isomerase); AJR17994.1 (Hypothetical protein); AIY15706.1 (Putative transport integral membrane protein); AJR17995.1 (Ribonuclease BN); AIY15998.1 (Ketoglutarate semialdehyde dehydrogenase); AIY16005.1 (Fumarylacetoacetate hydrolase family protein); AIY19167.1 (Mandelate racemase); AIY19516.1 (Uncharacterized protein)
Mixed, incl. RmlD substrate binding domain, and Phosphoglycerate dehydrogenase activity: bacC_1 (3-oxoacyl-[acyl-carrier protein] reductase); AIY15700.1 (D-3-phosphoglycerate dehydrogenase); AIY15701.1 (Threonine dehydrogenase-related Zn-dependent dehydrogenase); AIY15702.2 (Hypothetical protein); AJR17993.1 (Transcriptional regulator, IclR family); AIY15703.1 (2-hydroxyhepta-2,4-diene-1,7-dioate isomerase)
L-rhamnonate dehydratase-like, and Amidohydrolase: AIY15607.2 (Gluconate dehydratase); AIY15998.1 (Ketoglutarate semialdehyde dehydrogenase); AIY16005.1 (Fumarylacetoacetate hydrolase family protein); AIY19167.1 (Mandelate racemase); AIY19516.1 (Uncharacterized protein)
Mixed, incl. tRNA endonuclease-like domain superfamily, and ABC transporter, CbiO/EcfA subunit: AJR18247.1 (Putative phosphodiesterase); AIY16784.1 (ABC transporter, ATP-binding protein); AIY16785.1 (Transcriptional regulator, GntR family); AIY16786.1 (Hypothetical protein); AIY16787.2 (Hypothetical protein); AIY19796.2 (Hypothetical protein)
Mixed, incl. Crp-type HTH domain, and Cobaltochelatase activity: AIY17536.2 (Hypothetical protein); ygfF (Short chain dehydrogenase); AIY17538.2 (Transcriptional regulator, GntR family); AIY17539.2 (Dicarboxylate carrier protein); AIY17540.2 (Hypothetical protein); AJR18431.1 (Hypothetical protein)
Mixed, incl. 2-amino-3-carboxymuconate-6-semialdehyde decarboxylase, and GIY-YIG endonuclease: AIY18803.1 (Hypothetical protein); AIY20111.1 (Hypothetical protein); AIY18804.1 (Benzoate-CoA ligase); AIY18805.1 (Hypothetical protein); AIY18806.1 (Cyclohexanone monooxygenase); AIY18807.1 (L-carnitine dehydratase/bile acid-inducible protein F); AJR18689.1 (Esterase/lipase); AIY18808.2 (Regulatory protein GntR, HTH); AJR18690.1 (Putative endonuclease containing a URI domain); AIY18809.1 (Amidohydrolase family protein)
Mixed, incl. Alpha/beta hydrolase fold, and CoA-transferase family III: AIY18804.1 (Benzoate-CoA ligase); AIY18805.1 (Hypothetical protein); AIY18806.1 (Cyclohexanone monooxygenase); AIY18807.1 (L-carnitine dehydratase/bile acid-inducible protein F); AJR18689.1 (Esterase/lipase)
Mixed, incl. Transcription regulator HTH, LysR, and Pirin: AJR18553.1 (Hypothetical protein); AIY15745.1 (Transcriptional regulator, MarR family); AIY15960.1 (LysR-family transcriptional regulator); AIY16190.1 (Pirin-related protein); AIY16191.1 (Antiholin-like protein LrgA); AIY16192.1 (LrgA-associated membrane protein LrgB); AIY19717.2 (Permease of the drug/metabolite transporter (DMT) superfamily); AIY16241.1 (LysR-family transcriptional regulator); AIY16384.1 (Putative LysR-family transcriptional regulator); AIY16395.1 (Transcriptional regulator, LysR family); AIY16778.1 (Putative chromosome condensation protein); AIY16939.2 (Putative membrane protein YeiH); AIY16940.1 (LysR family transcriptional regulator); AIY16961.1 (Transcriptional regulator, LysR family); AIY16996.1 (Putative LysR-family transcriptional regulator); AJR18410.1 (Putative LysR-family transcriptional regulator); AIY18156.1 (Hypothetical protein); AIY18157.1 (Hypothetical protein); katG (Catalase); furA (Transcriptional regulator, FUR family); AJR18558.1 (Permease of the drug/metabolite transporter (DMT) superfamily); AIY18185.1 (LysR-family transcriptional regulator); AJR18606.1 (Putative lysR-type transcriptional regulator); AJR18630.1 (Cell envelope-related transcriptional attenuator); AIY20063.2 (Threonine dehydratase); AIY18456.1 (Putative LysR-family transcriptional regulator); AIY20066.2 (Transcriptional regulator, TetR family); AIY18465.1 (Succinyl-CoA synthetase, alpha subunit-related enzymes); AIY18501.1 (Helix-turn-helix regulator); AIY18502.1 (Benzoate transport protein); AIY18594.1 (Chromosome initiation inhibitor); guaD (tRNA-specific adenosine-34 deaminase); iciA (Transcriptional regulator); AIY20085.1 (Transporter, LysE family); marR (Transcriptional regulator, MarR family); AIY19250.1 (OsmC family protein); AIY19263.1 (Hypothetical protein); AIY19264.1 (Alcohol dehydrogenase); AIY19265.1 (Putative protein PaaI); AIY19266.1 (O-succinylbenzoic acid--CoA ligase); AJR18792.1 (Palmitoyl-CoA hydrolase); AIY19270.1 (Acetylornithine deacetylase/Succinyl-diaminopimelate desuccinylase-rel); AIY19271.2 (Transcriptional regulator, LysR family); AIY19272.1 (Hypothetical protein); AIY19313.1 (Transcriptional regulator, LysR family); AJR18820.1 (Protein of unknown function DUF6, transmembrane); AIY19373.1 (Putative LysR-family transcriptional regulator); AIY19374.1 (Rhodanese-related sulfurtransferase); AIY19399.2 (Pirin)
Mixed, incl. Transcription regulator HTH, LysR, and EamA domain: AIY15745.1 (Transcriptional regulator, MarR family); AIY15960.1 (LysR-family transcriptional regulator); AIY19717.2 (Permease of the drug/metabolite transporter (DMT) superfamily); AIY16241.1 (LysR-family transcriptional regulator); AIY16384.1 (Putative LysR-family transcriptional regulator); AIY16395.1 (Transcriptional regulator, LysR family); AIY16778.1 (Putative chromosome condensation protein); AIY16939.2 (Putative membrane protein YeiH); AIY16940.1 (LysR family transcriptional regulator); AIY16961.1 (Transcriptional regulator, LysR family); AIY16996.1 (Putative LysR-family transcriptional regulator); AJR18410.1 (Putative LysR-family transcriptional regulator); AJR18558.1 (Permease of the drug/metabolite transporter (DMT) superfamily); AIY18185.1 (LysR-family transcriptional regulator); AJR18606.1 (Putative lysR-type transcriptional regulator); AJR18630.1 (Cell envelope-related transcriptional attenuator); AIY20063.2 (Threonine dehydratase); AIY18456.1 (Putative LysR-family transcriptional regulator); AIY20066.2 (Transcriptional regulator, TetR family); AIY18465.1 (Succinyl-CoA synthetase, alpha subunit-related enzymes); AIY18501.1 (Helix-turn-helix regulator); AIY18502.1 (Benzoate transport protein); AIY18594.1 (Chromosome initiation inhibitor); guaD (tRNA-specific adenosine-34 deaminase); iciA (Transcriptional regulator); AIY20085.1 (Transporter, LysE family); marR (Transcriptional regulator, MarR family); AIY19250.1 (OsmC family protein); AIY19263.1 (Hypothetical protein); AIY19264.1 (Alcohol dehydrogenase); AIY19265.1 (Putative protein PaaI); AIY19266.1 (O-succinylbenzoic acid--CoA ligase); AJR18792.1 (Palmitoyl-CoA hydrolase); AIY19270.1 (Acetylornithine deacetylase/Succinyl-diaminopimelate desuccinylase-rel); AIY19271.2 (Transcriptional regulator, LysR family); AIY19272.1 (Hypothetical protein); AIY19313.1 (Transcriptional regulator, LysR family); AJR18820.1 (Protein of unknown function DUF6, transmembrane); AIY19373.1 (Putative LysR-family transcriptional regulator); AIY19374.1 (Rhodanese-related sulfurtransferase); AIY19399.2 (Pirin)
Mixed, incl. Transcription regulator HTH, LysR, and EamA domain: AIY15745.1 (Transcriptional regulator, MarR family); AIY15960.1 (LysR-family transcriptional regulator); AIY19717.2 (Permease of the drug/metabolite transporter (DMT) superfamily); AIY16241.1 (LysR-family transcriptional regulator); AIY16384.1 (Putative LysR-family transcriptional regulator); AIY16395.1 (Transcriptional regulator, LysR family); AIY16778.1 (Putative chromosome condensation protein); AIY16939.2 (Putative membrane protein YeiH); AIY16940.1 (LysR family transcriptional regulator); AIY16961.1 (Transcriptional regulator, LysR family); AIY16996.1 (Putative LysR-family transcriptional regulator); AJR18410.1 (Putative LysR-family transcriptional regulator); AJR18558.1 (Permease of the drug/metabolite transporter (DMT) superfamily); AIY18185.1 (LysR-family transcriptional regulator); AJR18606.1 (Putative lysR-type transcriptional regulator); AJR18630.1 (Cell envelope-related transcriptional attenuator); AIY20063.2 (Threonine dehydratase); AIY18456.1 (Putative LysR-family transcriptional regulator); AIY20066.2 (Transcriptional regulator, TetR family); AIY18465.1 (Succinyl-CoA synthetase, alpha subunit-related enzymes); AIY18501.1 (Helix-turn-helix regulator); AIY18502.1 (Benzoate transport protein); AIY18594.1 (Chromosome initiation inhibitor); guaD (tRNA-specific adenosine-34 deaminase); iciA (Transcriptional regulator); AIY20085.1 (Transporter, LysE family); marR (Transcriptional regulator, MarR family); AIY19250.1 (OsmC family protein); AIY19313.1 (Transcriptional regulator, LysR family); AJR18820.1 (Protein of unknown function DUF6, transmembrane); AIY19373.1 (Putative LysR-family transcriptional regulator); AIY19374.1 (Rhodanese-related sulfurtransferase); AIY19399.2 (Pirin)
Transcription regulator HTH, LysR, and EamA domain: AIY15745.1 (Transcriptional regulator, MarR family); AIY15960.1 (LysR-family transcriptional regulator); AIY19717.2 (Permease of the drug/metabolite transporter (DMT) superfamily); AIY16241.1 (LysR-family transcriptional regulator); AIY16384.1 (Putative LysR-family transcriptional regulator); AIY16395.1 (Transcriptional regulator, LysR family); AIY16939.2 (Putative membrane protein YeiH); AIY16940.1 (LysR family transcriptional regulator); AIY16961.1 (Transcriptional regulator, LysR family); AIY16996.1 (Putative LysR-family transcriptional regulator); AJR18410.1 (Putative LysR-family transcriptional regulator); AJR18558.1 (Permease of the drug/metabolite transporter (DMT) superfamily); AIY18185.1 (LysR-family transcriptional regulator); AJR18606.1 (Putative lysR-type transcriptional regulator); AJR18630.1 (Cell envelope-related transcriptional attenuator); AIY20063.2 (Threonine dehydratase); AIY18456.1 (Putative LysR-family transcriptional regulator); AIY18501.1 (Helix-turn-helix regulator); AIY18502.1 (Benzoate transport protein); AIY18594.1 (Chromosome initiation inhibitor); guaD (tRNA-specific adenosine-34 deaminase); iciA (Transcriptional regulator); AIY20085.1 (Transporter, LysE family); marR (Transcriptional regulator, MarR family); AIY19313.1 (Transcriptional regulator, LysR family); AJR18820.1 (Protein of unknown function DUF6, transmembrane); AIY19373.1 (Putative LysR-family transcriptional regulator); AIY19374.1 (Rhodanese-related sulfurtransferase)
Transcription regulator HTH, LysR, and tRNA-specific adenosine deaminase activity: AIY15960.1 (LysR-family transcriptional regulator); AIY16384.1 (Putative LysR-family transcriptional regulator); AIY16395.1 (Transcriptional regulator, LysR family); AIY16939.2 (Putative membrane protein YeiH); AIY16940.1 (LysR family transcriptional regulator); AIY16961.1 (Transcriptional regulator, LysR family); AIY16996.1 (Putative LysR-family transcriptional regulator); AJR18410.1 (Putative LysR-family transcriptional regulator); AIY18185.1 (LysR-family transcriptional regulator); AJR18606.1 (Putative lysR-type transcriptional regulator); AIY18594.1 (Chromosome initiation inhibitor); guaD (tRNA-specific adenosine-34 deaminase); AIY19313.1 (Transcriptional regulator, LysR family); AJR18820.1 (Protein of unknown function DUF6, transmembrane); AIY19373.1 (Putative LysR-family transcriptional regulator); AIY19374.1 (Rhodanese-related sulfurtransferase)
Bacterial regulatory helix-turn-helix protein, lysR family: AIY15960.1 (LysR-family transcriptional regulator); AIY16384.1 (Putative LysR-family transcriptional regulator); AIY16395.1 (Transcriptional regulator, LysR family); AIY16939.2 (Putative membrane protein YeiH); AIY16940.1 (LysR family transcriptional regulator); AIY16961.1 (Transcriptional regulator, LysR family); AIY16996.1 (Putative LysR-family transcriptional regulator); AJR18410.1 (Putative LysR-family transcriptional regulator); AIY18185.1 (LysR-family transcriptional regulator); AJR18606.1 (Putative lysR-type transcriptional regulator); AIY19313.1 (Transcriptional regulator, LysR family)
Bacterial regulatory helix-turn-helix protein, lysR family: AIY15960.1 (LysR-family transcriptional regulator); AIY16384.1 (Putative LysR-family transcriptional regulator); AIY16961.1 (Transcriptional regulator, LysR family); AJR18410.1 (Putative LysR-family transcriptional regulator); AJR18606.1 (Putative lysR-type transcriptional regulator)
Mixed, incl. Xenobiotic transport, and LysE type translocator: AJR18558.1 (Permease of the drug/metabolite transporter (DMT) superfamily); AIY18501.1 (Helix-turn-helix regulator); AIY18502.1 (Benzoate transport protein); iciA (Transcriptional regulator); AIY20085.1 (Transporter, LysE family)
Mixed, incl. dTDP metabolic process, and Acyl-coenzyme A thioesterase 13: AIY19263.1 (Hypothetical protein); AIY19264.1 (Alcohol dehydrogenase); AIY19265.1 (Putative protein PaaI); AIY19266.1 (O-succinylbenzoic acid--CoA ligase); AJR18792.1 (Palmitoyl-CoA hydrolase); AIY19270.1 (Acetylornithine deacetylase/Succinyl-diaminopimelate desuccinylase-rel); AIY19271.2 (Transcriptional regulator, LysR family); AIY19272.1 (Hypothetical protein)
Biotin-binding site, and Acetyl-CoA carboxylase: AIY15692.1 (Methylcrotonyl-CoA carboxylase biotin-containing subunit); AIY18301.2 (Propionyl-CoA carboxylase beta chain); AIY18471.2 (Acetyl-coenzyme A carboxyl transferase alpha chain); AIY18491.2 (Biotin carboxylase of acetyl-CoA carboxylase); AIY18813.1 (acetyl-CoA acetyltransferase)
Mixed, incl. Cell death, and Hydrogen peroxide: AJR18553.1 (Hypothetical protein); AIY16190.1 (Pirin-related protein); AIY16191.1 (Antiholin-like protein LrgA); AIY16192.1 (LrgA-associated membrane protein LrgB); AIY18156.1 (Hypothetical protein); AIY18157.1 (Hypothetical protein); katG (Catalase); furA (Transcriptional regulator, FUR family)
Mostly uncharacterized, incl. Aminopeptidase, and Carboxylic ester hydrolase activity: AIY15639.2 (Hypothetical protein); AJR17979.1 (Serine protease); AIY15640.1 (Hypothetical protein); AIY15641.1 (Hypothetical protein); AJR17980.1 (Nitroreductase); AIY15642.1 (Hypothetical protein); AIY15643.1 (Glutathione peroxidase family protein); AJR18131.1 (Hypothetical protein); alg2 (Glycosyltransferase, MGT family); AIY16245.1 (Hypothetical protein); AIY16246.1 (Nucleoside-diphosphate-sugar epimerase); AIY16247.2 (Nucleoside-diphosphate-sugar epimerase); AIY19718.2 (Adenylate-forming enzyme); gumP (Metal-dependent hydrolase); AIY16249.1 (UPF0028 protein YchK); AIY16250.1 (Putative f); AIY16363.1 (Secreted protein); AIY16364.1 (Hypothetical protein); AIY16366.1 (Peptidase E); AIY17628.2 (Hypothetical protein); AJR18444.1 (Hypothetical protein); map_1 (Methionine aminopeptidase); AIY17634.1 (Hypothetical protein)
Mostly uncharacterized, incl. Aminopeptidase, and Phospholipase activity: AJR18131.1 (Hypothetical protein); alg2 (Glycosyltransferase, MGT family); AIY16245.1 (Hypothetical protein); AIY16246.1 (Nucleoside-diphosphate-sugar epimerase); AIY16247.2 (Nucleoside-diphosphate-sugar epimerase); AIY19718.2 (Adenylate-forming enzyme); gumP (Metal-dependent hydrolase); AIY16249.1 (UPF0028 protein YchK); AIY16250.1 (Putative f); AIY16363.1 (Secreted protein); AIY16364.1 (Hypothetical protein); AIY16366.1 (Peptidase E); AIY17628.2 (Hypothetical protein); AJR18444.1 (Hypothetical protein); map_1 (Methionine aminopeptidase); AIY17634.1 (Hypothetical protein)
Mixed, incl. RmlD substrate binding domain, and Sphingolipid metabolism: alg2 (Glycosyltransferase, MGT family); AIY16246.1 (Nucleoside-diphosphate-sugar epimerase); AIY16247.2 (Nucleoside-diphosphate-sugar epimerase); AIY19718.2 (Adenylate-forming enzyme); gumP (Metal-dependent hydrolase)
Mixed, incl. Protein initiator methionine removal, and Serine protease: AIY16363.1 (Secreted protein); AIY16364.1 (Hypothetical protein); AIY16366.1 (Peptidase E); AIY17628.2 (Hypothetical protein); AJR18444.1 (Hypothetical protein); map_1 (Methionine aminopeptidase); AIY17634.1 (Hypothetical protein)
Mixed, incl. Anti-sigma factor, zinc-finger domain superfamily, and Nitroreductase: AJR17979.1 (Serine protease); AIY15640.1 (Hypothetical protein); AIY15641.1 (Hypothetical protein); AJR17980.1 (Nitroreductase); AIY15642.1 (Hypothetical protein); AIY15643.1 (Glutathione peroxidase family protein)
Mixed, incl. Formate metabolic process, and Hydrolase activity, acting on carbon-nitrogen (but not peptide) bonds, in linear amidines: AIY15667.1 (Choline dehydrogenase); hutH2 (Histidine ammonia-lyase); AIY16277.1 (Hypothetical protein); AIY16278.2 (Amidohydrolase-like protein); AIY16279.1 (Hypothetical protein); AIY19725.2 (Cell envelope-associated transcriptional attenuator LytR-CpsA-Psr, sub); AIY16280.1 (Hypothetical protein); AIY16541.1 (Hypothetical protein); AJR18188.1 (5-aminopentanamidase); AIY16543.1 (Hypothetical protein); hutU (Urocanate hydratase); AIY16895.1 (L-2-hydroxyglutarate oxidase); AIY16926.1 (Choline dehydrogenase); AJR18293.1 (D-alanyl-D-alanine carboxypeptidase); speB_1 (Agmatinase); AJR18342.1 (Glycine betaine transporter OpuD); AIY17118.1 (Hypothetical protein); AIY17253.1 (Hypothetical protein); AIY17254.1 (Amine oxidase [flavin-containing]); speB_2 (Agmatinase); AIY17256.1 (Hypothetical protein); AIY19923.2 (Putative transporter); AIY17517.1 (Threonine dehydrogenase-related Zn-dependent dehydrogenase); AJR18421.1 (Hypothetical protein); AIY19931.2 (Agmatinase); AIY19960.2 (Major facilitator superfamily MFS_1); AIY17809.1 (Hypothetical protein); AIY17810.1 (Hypothetical protein); AIY17811.2 (Hypothetical protein); AIY17812.1 (Integral membrane protein (Rhomboid family)); AIY19961.2 (Secreted protein); hutI (Imidazolonepropionase); AIY17814.1 (Formiminoglutamic iminohydrolase); AIY19962.2 (N-formylglutamate deformylase [alternative form]); hutU_1 (Urocanate hydratase); AIY17816.2 (Histidine ammonia-lyase); betB (4-aminobutyraldehyde dehydrogenase); AIY17910.1 (Carboxynorspermidine dehydrogenase); AIY18232.1 (Aminopeptidase YpdF (MP-, MA-, MS-, AP-, NP- specific)); betA (Choline dehydrogenase); AIY18725.1 (Hypothetical protein); AIY18726.1 (Regulatory protein); AIY18727.1 (Regulatory protein); AIY18728.1 (Hypothetical protein); AIY19299.2 (Hypothetical protein); AIY19334.1 (Hypothetical protein); AIY20189.2 (Hypothetical protein); AIY19336.1 (Putative amidohydrolase); AIY20190.2 (Molybdopterin-guanine dinucleotide biosynthesis protein MobA); AJR18815.1 (Putative molybdopterin-guanine dinucleotide biosynthesis protein); AIY19337.1 (Quinone oxidoreductase)
Mixed, incl. Formate metabolic process, and Hydrolase activity, acting on carbon-nitrogen (but not peptide) bonds, in linear amidines: hutH2 (Histidine ammonia-lyase); AIY16277.1 (Hypothetical protein); AIY16278.2 (Amidohydrolase-like protein); AIY16279.1 (Hypothetical protein); AIY19725.2 (Cell envelope-associated transcriptional attenuator LytR-CpsA-Psr, sub); AIY16280.1 (Hypothetical protein); AIY16541.1 (Hypothetical protein); AJR18188.1 (5-aminopentanamidase); AIY16543.1 (Hypothetical protein); hutU (Urocanate hydratase); AJR18293.1 (D-alanyl-D-alanine carboxypeptidase); speB_1 (Agmatinase); AIY17253.1 (Hypothetical protein); AIY17254.1 (Amine oxidase [flavin-containing]); speB_2 (Agmatinase); AIY17256.1 (Hypothetical protein); AIY19931.2 (Agmatinase); AIY19960.2 (Major facilitator superfamily MFS_1); AIY17809.1 (Hypothetical protein); AIY17810.1 (Hypothetical protein); AIY17811.2 (Hypothetical protein); AIY17812.1 (Integral membrane protein (Rhomboid family)); AIY19961.2 (Secreted protein); hutI (Imidazolonepropionase); AIY17814.1 (Formiminoglutamic iminohydrolase); AIY19962.2 (N-formylglutamate deformylase [alternative form]); hutU_1 (Urocanate hydratase); AIY17816.2 (Histidine ammonia-lyase); AIY18232.1 (Aminopeptidase YpdF (MP-, MA-, MS-, AP-, NP- specific)); AIY19299.2 (Hypothetical protein); AIY19334.1 (Hypothetical protein); AIY20189.2 (Hypothetical protein); AIY19336.1 (Putative amidohydrolase); AIY20190.2 (Molybdopterin-guanine dinucleotide biosynthesis protein MobA); AJR18815.1 (Putative molybdopterin-guanine dinucleotide biosynthesis protein); AIY19337.1 (Quinone oxidoreductase)
Mixed, incl. Formate metabolic process, and Hydrolase activity, acting on carbon-nitrogen (but not peptide) bonds, in linear amidines: hutH2 (Histidine ammonia-lyase); AIY16541.1 (Hypothetical protein); AJR18188.1 (5-aminopentanamidase); AIY16543.1 (Hypothetical protein); hutU (Urocanate hydratase); AJR18293.1 (D-alanyl-D-alanine carboxypeptidase); speB_1 (Agmatinase); AIY17253.1 (Hypothetical protein); AIY17254.1 (Amine oxidase [flavin-containing]); speB_2 (Agmatinase); AIY17256.1 (Hypothetical protein); AIY19931.2 (Agmatinase); AIY19960.2 (Major facilitator superfamily MFS_1); AIY17809.1 (Hypothetical protein); AIY17810.1 (Hypothetical protein); AIY17811.2 (Hypothetical protein); AIY17812.1 (Integral membrane protein (Rhomboid family)); AIY19961.2 (Secreted protein); hutI (Imidazolonepropionase); AIY17814.1 (Formiminoglutamic iminohydrolase); AIY19962.2 (N-formylglutamate deformylase [alternative form]); hutU_1 (Urocanate hydratase); AIY17816.2 (Histidine ammonia-lyase); AIY18232.1 (Aminopeptidase YpdF (MP-, MA-, MS-, AP-, NP- specific)); AIY19299.2 (Hypothetical protein); AIY19334.1 (Hypothetical protein); AIY20189.2 (Hypothetical protein); AIY19336.1 (Putative amidohydrolase); AIY20190.2 (Molybdopterin-guanine dinucleotide biosynthesis protein MobA); AJR18815.1 (Putative molybdopterin-guanine dinucleotide biosynthesis protein); AIY19337.1 (Quinone oxidoreductase)
Mixed, incl. Formate metabolic process, and Hydrolase activity, acting on carbon-nitrogen (but not peptide) bonds, in linear amidines: hutH2 (Histidine ammonia-lyase); hutU (Urocanate hydratase); AJR18293.1 (D-alanyl-D-alanine carboxypeptidase); speB_1 (Agmatinase); speB_2 (Agmatinase); AIY19931.2 (Agmatinase); AIY19960.2 (Major facilitator superfamily MFS_1); AIY17809.1 (Hypothetical protein); AIY17810.1 (Hypothetical protein); AIY17811.2 (Hypothetical protein); AIY17812.1 (Integral membrane protein (Rhomboid family)); AIY19961.2 (Secreted protein); hutI (Imidazolonepropionase); AIY17814.1 (Formiminoglutamic iminohydrolase); AIY19962.2 (N-formylglutamate deformylase [alternative form]); hutU_1 (Urocanate hydratase); AIY17816.2 (Histidine ammonia-lyase); AIY18232.1 (Aminopeptidase YpdF (MP-, MA-, MS-, AP-, NP- specific)); AIY19299.2 (Hypothetical protein)
Mixed, incl. Histidine metabolism, and Aromatic amino acid lyase: hutH2 (Histidine ammonia-lyase); hutU (Urocanate hydratase); AIY19960.2 (Major facilitator superfamily MFS_1); AIY17809.1 (Hypothetical protein); AIY17810.1 (Hypothetical protein); AIY17811.2 (Hypothetical protein); AIY17812.1 (Integral membrane protein (Rhomboid family)); AIY19961.2 (Secreted protein); hutI (Imidazolonepropionase); AIY17814.1 (Formiminoglutamic iminohydrolase); AIY19962.2 (N-formylglutamate deformylase [alternative form]); hutU_1 (Urocanate hydratase); AIY17816.2 (Histidine ammonia-lyase)
Histidine metabolism: hutH2 (Histidine ammonia-lyase); hutU (Urocanate hydratase); hutI (Imidazolonepropionase); hutU_1 (Urocanate hydratase); AIY17816.2 (Histidine ammonia-lyase)
Ureohydrolase, and Formate metabolic process: speB_1 (Agmatinase); speB_2 (Agmatinase); AIY19931.2 (Agmatinase); AIY18232.1 (Aminopeptidase YpdF (MP-, MA-, MS-, AP-, NP- specific)); AIY19299.2 (Hypothetical protein)
Mixed, incl. Uncharacterised protein family UPF0012, conserved site, and MobA-like NTP transferase: AIY20189.2 (Hypothetical protein); AIY19336.1 (Putative amidohydrolase); AIY20190.2 (Molybdopterin-guanine dinucleotide biosynthesis protein MobA); AJR18815.1 (Putative molybdopterin-guanine dinucleotide biosynthesis protein); AIY19337.1 (Quinone oxidoreductase)
